One subsystem of ecMitoYeast_batch (mitoYeast-GEM), a genome-scale metabolic model of Saccharomyces cerevisiae S288C: 67 reactions and 27 genes.

1. gamma-glutamylcysteine synthetase (No1)
   ATP + L-cysteine + L-glutamate + 2.726e-08 holo_prot_P32477 => ADP + H+ + L-gamma-glutamyl-L-cysteine + phosphate  (cytoplasm)
   Genes: GSH1

2. glutathione synthetase (No1)
   ATP + L-gamma-glutamyl-L-cysteine + L-glycine + 2.1368e-05 holo_prot_Q08220 => ADP + glutathione + H+ + phosphate  (cytoplasm)
   Genes: GSH2

3. g-glutamyltransferase (No1)
   glutathione + L-alanine + 1.5432e-06 holo_prot_Q05902 => L-cysteinylglycine + L-gamma-glutamyl-L-alanine  (cytoplasm)
   Genes: ECM38

4. glutathione peridoxase (arm)
   2 glutathione + hydrogen peroxide => pmet_r_0483  (cytoplasm)
   Genes: URE2 or GPX2 or GRX1 or GRX2 or HYR1 or GPX1

5. glutathione peridoxase (No1)
   4.1459e-07 holo_prot_P23202 + pmet_r_0483 => glutathione disulfide + 2 H2O  (cytoplasm)
   Genes: URE2

6. glutathione oxidoreductase (arm)
   glutathione disulfide + H+ + NADPH => pmet_r_0481  (cytoplasm)
   Genes: (GRX1 and GLR1) or (GRX3 and GLR1) or (GRX2 and GLR1) or (GRX4 and GLR1)

7. glutathione oxidoreductase (No1)
   3.0864e-07 holo_prot_P25373 + 3.0864e-07 holo_prot_P41921 + pmet_r_0481 => 2 glutathione + NADP(+)  (cytoplasm)
   Genes: GRX1 and GLR1

8. glucose 6-phosphate dehydrogenase (No1)
   D-glucose 6-phosphate + NADP(+) + 4.3897e-07 holo_prot_P11412 => 6-O-phosphono-D-glucono-1,5-lactone + H+ + NADPH  (cytoplasm)
   Genes: ZWF1

9. isocitrate dehydrogenase (NADP) (No1)
   isocitrate + NADP(+) + 4.7646e-06 holo_prot_P41939 => 2-oxoglutarate + carbon dioxide + NADPH  (cytoplasm)
   Genes: IDP2

10. isocitrate dehydrogenase (NADP) (reversible) (No1)
   2-oxoglutarate + carbon dioxide + NADPH + 3.858e-06 holo_prot_P41939 => isocitrate + NADP(+)  (cytoplasm)
   Genes: IDP2

11. phosphogluconate dehydrogenase (arm)
   6-phospho-D-gluconate + NADP(+) => pmet_r_0889  (cytoplasm)
   Genes: GND2 or GND1

12. phosphogluconate dehydrogenase (No1)
   7.6313e-06 holo_prot_P53319 + pmet_r_0889 => carbon dioxide + D-ribulose 5-phosphate + NADPH  (cytoplasm)
   Genes: GND2

13. phosphogluconate dehydrogenase (No2)
   7.6313e-06 holo_prot_P38720 + pmet_r_0889 => carbon dioxide + D-ribulose 5-phosphate + NADPH  (cytoplasm)
   Genes: GND1

14. glutathione oxidoreductase (No2)
   3.0864e-07 holo_prot_P41921 + 3.0864e-07 holo_prot_Q03835 + pmet_r_0481 => 2 glutathione + NADP(+)  (cytoplasm)
   Genes: GRX3 and GLR1

15. glutathione oxidoreductase (No3)
   3.0864e-07 holo_prot_P17695 + 3.0864e-07 holo_prot_P41921 + pmet_r_0481 => 2 glutathione + NADP(+)  (cytoplasm)
   Genes: GRX2 and GLR1

16. glutathione oxidoreductase (No4)
   3.0864e-07 holo_prot_P32642 + 3.0864e-07 holo_prot_P41921 + pmet_r_0481 => 2 glutathione + NADP(+)  (cytoplasm)
   Genes: GRX4 and GLR1

17. glutathione peridoxase (reversible) (arm)
   glutathione disulfide + 2 H2O => pmet_r_0483_REV  (cytoplasm)
   Genes: URE2 or GPX2 or GRX1 or GRX2 or HYR1 or GPX1

18. glutathione peridoxase (reversible) (No1)
   4.1459e-07 holo_prot_P23202 + pmet_r_0483_REV => 2 glutathione + hydrogen peroxide  (cytoplasm)
   Genes: URE2

19. glutathione peridoxase (reversible) (No2)
   4.1459e-07 holo_prot_P38143 + pmet_r_0483_REV => 2 glutathione + hydrogen peroxide  (cytoplasm)
   Genes: GPX2

20. glutathione peridoxase (reversible) (No3)
   2.9026e-07 holo_prot_P25373 + pmet_r_0483_REV => 2 glutathione + hydrogen peroxide  (cytoplasm)
   Genes: GRX1

21. glutathione peridoxase (reversible) (No4)
   2.9026e-07 holo_prot_P17695 + pmet_r_0483_REV => 2 glutathione + hydrogen peroxide  (cytoplasm)
   Genes: GRX2

22. glutathione peridoxase (reversible) (No5)
   2.9026e-07 holo_prot_P40581 + pmet_r_0483_REV => 2 glutathione + hydrogen peroxide  (cytoplasm)
   Genes: HYR1

23. glutathione peridoxase (reversible) (No6)
   4.1459e-07 holo_prot_P36014 + pmet_r_0483_REV => 2 glutathione + hydrogen peroxide  (cytoplasm)
   Genes: GPX1

24. glutathione peridoxase (No2)
   4.1459e-07 holo_prot_P38143 + pmet_r_0483 => glutathione disulfide + 2 H2O  (cytoplasm)
   Genes: GPX2

25. glutathione peridoxase (No3)
   2.9026e-07 holo_prot_P25373 + pmet_r_0483 => glutathione disulfide + 2 H2O  (cytoplasm)
   Genes: GRX1

26. glutathione peridoxase (No4)
   2.9026e-07 holo_prot_P17695 + pmet_r_0483 => glutathione disulfide + 2 H2O  (cytoplasm)
   Genes: GRX2

27. glutathione peridoxase (No5)
   2.9026e-07 holo_prot_P40581 + pmet_r_0483 => glutathione disulfide + 2 H2O  (cytoplasm)
   Genes: HYR1

28. glutathione peridoxase (No6)
   4.1459e-07 holo_prot_P36014 + pmet_r_0483 => glutathione disulfide + 2 H2O  (cytoplasm)
   Genes: GPX1

29. glutathione oxidoreductase (No1)
   glutathione disulfide + H+ + NADPH + 3.0864e-07 holo_prot_P17695 + 3.0864e-07 holo_prot_P41921 => 2 glutathione + NADP(+)  (mitochondrion)
   Genes: GLR1 and GRX2

30. isocitrate dehydrogenase (No1)
   isocitrate + NADP(+) + 9.9206e-06 holo_prot_P21954 => 2-oxoglutarate + carbon dioxide + NADPH  (mitochondrion)
   Genes: IDP1

31. isocitrate dehydrogenase (NADP+), peroxisomal (No1)
   isocitrate [peroxisome] + NADP(+) [peroxisome] + 4.7646e-06 holo_prot_P53982 [cytoplasm] => 2-oxoglutarate [peroxisome] + carbon dioxide [peroxisome] + NADPH [peroxisome]
   Genes: IDP3

32. ornithine decarboxylase (No1)
   H+ + ornithine + 6.6138e-05 holo_prot_P08432 => carbon dioxide + putrescine  (cytoplasm)
   Genes: SPE1

33. spermidine synthase (No1)
   putrescine + S-adenosylmethioninamine + 0.0001462 holo_prot_Q12074 => 5'-S-methyl-5'-thioadenosine + H+ + spermidine  (cytoplasm)
   Genes: SPE3

34. spermine synthase (No1)
   S-adenosylmethioninamine + spermidine + 8.6806e-06 holo_prot_Q12455 => 5'-S-methyl-5'-thioadenosine + H+ + spermine  (cytoplasm)
   Genes: SPE4

35. ribonucleotide reductase (arm)
   ADP + TRX1 => pmet_r_0974  (cytoplasm)
   Genes: RNR1 or RNR4 or RNR3 or RNR2

36. ribonucleotide reductase (No1)
   0.00095785 holo_prot_P21524 + pmet_r_0974 => dADP + H2O + TRX1 disulphide  (cytoplasm)
   Genes: RNR1

37. ribonucleotide reductase (No2)
   0.00095785 holo_prot_P49723 + pmet_r_0974 => dADP + H2O + TRX1 disulphide  (cytoplasm)
   Genes: RNR4

38. ribonucleotide reductase (No3)
   0.00095785 holo_prot_P21672 + pmet_r_0974 => dADP + H2O + TRX1 disulphide  (cytoplasm)
   Genes: RNR3

39. ribonucleotide reductase (No4)
   0.00095785 holo_prot_P09938 + pmet_r_0974 => dADP + H2O + TRX1 disulphide  (cytoplasm)
   Genes: RNR2

40. ribonucleotide reductase (arm)
   ADP + TRX1 => pmet_r_0975  (nucleus)
   Genes: RNR1 or RNR4 or RNR3 or RNR2

41. ribonucleotide reductase (No1)
   0.00095785 holo_prot_P21524 [cytoplasm] + pmet_r_0975 [nucleus] => dADP [nucleus] + H2O [nucleus] + TRX1 disulphide [nucleus]
   Genes: RNR1

42. ribonucleotide reductase (No2)
   0.00095785 holo_prot_P49723 [cytoplasm] + pmet_r_0975 [nucleus] => dADP [nucleus] + H2O [nucleus] + TRX1 disulphide [nucleus]
   Genes: RNR4

43. ribonucleotide reductase (No3)
   0.00095785 holo_prot_P21672 [cytoplasm] + pmet_r_0975 [nucleus] => dADP [nucleus] + H2O [nucleus] + TRX1 disulphide [nucleus]
   Genes: RNR3

44. ribonucleotide reductase (No4)
   0.00095785 holo_prot_P09938 [cytoplasm] + pmet_r_0975 [nucleus] => dADP [nucleus] + H2O [nucleus] + TRX1 disulphide [nucleus]
   Genes: RNR2

45. ribonucleotide reductase (arm)
   CDP + TRX1 => pmet_r_0976  (cytoplasm)
   Genes: RNR1 or RNR4 or RNR3 or RNR2

46. ribonucleotide reductase (No1)
   0.00095785 holo_prot_P21524 + pmet_r_0976 => dCDP + H2O + TRX1 disulphide  (cytoplasm)
   Genes: RNR1

47. ribonucleotide reductase (No2)
   0.00095785 holo_prot_P49723 + pmet_r_0976 => dCDP + H2O + TRX1 disulphide  (cytoplasm)
   Genes: RNR4

48. ribonucleotide reductase (No3)
   0.00095785 holo_prot_P21672 + pmet_r_0976 => dCDP + H2O + TRX1 disulphide  (cytoplasm)
   Genes: RNR3

49. ribonucleotide reductase (No4)
   0.00095785 holo_prot_P09938 + pmet_r_0976 => dCDP + H2O + TRX1 disulphide  (cytoplasm)
   Genes: RNR2

50. ribonucleotide reductase (arm)
   CDP + TRX1 => pmet_r_0977  (nucleus)
   Genes: RNR1 or RNR4 or RNR3 or RNR2

51. ribonucleotide reductase (No1)
   0.00095785 holo_prot_P21524 [cytoplasm] + pmet_r_0977 [nucleus] => dCDP [nucleus] + H2O [nucleus] + TRX1 disulphide [nucleus]
   Genes: RNR1

52. ribonucleotide reductase (No2)
   0.00095785 holo_prot_P49723 [cytoplasm] + pmet_r_0977 [nucleus] => dCDP [nucleus] + H2O [nucleus] + TRX1 disulphide [nucleus]
   Genes: RNR4

53. ribonucleotide reductase (No3)
   0.00095785 holo_prot_P21672 [cytoplasm] + pmet_r_0977 [nucleus] => dCDP [nucleus] + H2O [nucleus] + TRX1 disulphide [nucleus]
   Genes: RNR3

54. ribonucleotide reductase (No4)
   0.00095785 holo_prot_P09938 [cytoplasm] + pmet_r_0977 [nucleus] => dCDP [nucleus] + H2O [nucleus] + TRX1 disulphide [nucleus]
   Genes: RNR2

55. ribonucleotide reductase (arm)
   GDP + TRX1 => pmet_r_0978  (cytoplasm)
   Genes: RNR1 or RNR4 or RNR3 or RNR2

56. ribonucleotide reductase (No1)
   0.00095785 holo_prot_P21524 + pmet_r_0978 => dGDP + H2O + TRX1 disulphide  (cytoplasm)
   Genes: RNR1

57. ribonucleotide reductase (No2)
   0.00095785 holo_prot_P49723 + pmet_r_0978 => dGDP + H2O + TRX1 disulphide  (cytoplasm)
   Genes: RNR4

58. ribonucleotide reductase (No3)
   0.00095785 holo_prot_P21672 + pmet_r_0978 => dGDP + H2O + TRX1 disulphide  (cytoplasm)
   Genes: RNR3

59. ribonucleotide reductase (No4)
   0.00095785 holo_prot_P09938 + pmet_r_0978 => dGDP + H2O + TRX1 disulphide  (cytoplasm)
   Genes: RNR2

60. ribonucleotide reductase (arm)
   GDP + TRX1 => pmet_r_0979  (nucleus)
   Genes: RNR1 or RNR4 or RNR3 or RNR2

61. ribonucleotide reductase (No1)
   0.00095785 holo_prot_P21524 [cytoplasm] + pmet_r_0979 [nucleus] => dGDP [nucleus] + H2O [nucleus] + TRX1 disulphide [nucleus]
   Genes: RNR1

62. ribonucleotide reductase (No2)
   0.00095785 holo_prot_P49723 [cytoplasm] + pmet_r_0979 [nucleus] => dGDP [nucleus] + H2O [nucleus] + TRX1 disulphide [nucleus]
   Genes: RNR4

63. ribonucleotide reductase (No3)
   0.00095785 holo_prot_P21672 [cytoplasm] + pmet_r_0979 [nucleus] => dGDP [nucleus] + H2O [nucleus] + TRX1 disulphide [nucleus]
   Genes: RNR3

64. ribonucleotide reductase (No4)
   0.00095785 holo_prot_P09938 [cytoplasm] + pmet_r_0979 [nucleus] => dGDP [nucleus] + H2O [nucleus] + TRX1 disulphide [nucleus]
   Genes: RNR2

65. thioredoxin reductase (NADPH) (arm)
   H+ + NADPH + TRX3 disulphide => pmet_r_1039  (mitochondrion)
   Genes: (TRX3 and TRR2) or (TRX3 and GLR1)

66. thioredoxin reductase (NADPH) (No1)
   8.3417e-06 holo_prot_P25372 + 8.3417e-06 holo_prot_P38816 + pmet_r_1039 => NADP(+) + TRX3  (mitochondrion)
   Genes: TRX3 and TRR2

67. thioredoxin reductase (NADPH) (No2)
   3.0864e-07 holo_prot_P25372 + 3.0864e-07 holo_prot_P41921 + pmet_r_1039 => NADP(+) + TRX3  (mitochondrion)
   Genes: TRX3 and GLR1

Genes: ECM38, GSH1, ZWF1, GRX1, GLR1, GRX3, GRX2, GRX4, URE2, GPX2, HYR1, GPX1, GSH2, IDP2, IDP3, SPE1, GND2, GND1, RNR1, RNR4, RNR3, RNR2, SPE3, SPE4, TRX3, TRR2, IDP1

Subsystem: Glutathione metabolism